L-proline biosynthesis in Actinoplanes italicus

Class: Amino-acid biosynthesis. Proteins placed by automatic annotation (unreviewed entries).

Sub-pathway: L-glutamate 5-semialdehyde from L-glutamate
Step 1 of 2: glutamate 5-kinase (EC 2.7.2.11). Genes: proB (CLV67_101688, A0A2T0KQE7)
  L-glutamate + ATP = L-glutamyl 5-phosphate + ADP [RHEA:14877]
Step 2 of 2: glutamate-5-semialdehyde dehydrogenase (EC 1.2.1.41). Genes: proA (CLV67_101689, A0A2T0KQD4)
  L-glutamate 5-semialdehyde + phosphate + NADP(+) = L-glutamyl 5-phosphate + NADPH + H(+) [RHEA:19541]

Sub-pathway: L-proline from L-glutamate 5-semialdehyde
Step 1 of 1: pyrroline-5-carboxylate reductase (EC 1.5.1.2). Genes: proC (CLV67_103520, A0A2T0KJR6)
  L-proline + NADP(+) = (S)-1-pyrroline-5-carboxylate + NADPH + 2 H(+) [RHEA:14109]
  L-proline + NAD(+) = (S)-1-pyrroline-5-carboxylate + NADH + 2 H(+) [RHEA:14105]

Not placed at a step:
Other members. Genes: CLV67_102495 (A0A2T0KM62)
